Lysine degradation in Arthrobacter sp. FB24
Subsystem of KBase model GCF_000196235.1, a genome-scale metabolic model of Arthrobacter sp. FB24. It holds 3 reactions and 3 genes.
The model file names no subsystems; reactions are grouped by the subsystem or pathway that their identifiers have in BiGG, VMH, KEGG or MetaCyc, so a group may be only a fragment of its pathway.

1. 6-Amino-2-oxohexanoate cyclation
   2-Oxo-6-aminocaproate -> H2O + H+ + delta1-Piperideine-2-carboxylate  (cytosol)

2. Butanoyl-CoA:(acceptor) 2,3-oxidoreductase, EC 1.3.1.44, 1.3.8.1
   NADH + H+ + Crotonyl-CoA -> NAD + Butyryl-CoA  (cytosol)
   Genes: ARTH_RS10945 or ARTH_RS20015

3. L-Lysine:oxygen 2-oxidoreductase (decarboxylating), EC 1.13.12.2
   O2 + L-Lysine -> H2O + CO2 + 5-Aminopentanamide  (cytosol)
   Genes: ARTH_RS05630

Genes: ARTH_RS10945, ARTH_RS20015, ARTH_RS05630